Target: Obi1
Organism: Mus musculus (translated from human by orthology)
Identifier: G3X8V5

Regulation collected from pathway and interaction resources:
- Atm (Serine-protein kinase ATM) acts on Obi1 [SPIKE; PMID 17525332]
- Atr acts on Obi1 [SPIKE; PMID 18077418]
- Foxp3 (Forkhead box protein P3) regulates transcription of Obi1 [HTRIdb; PMID 20554955]
- Binding partners, no direction known: Ctnna1 [SPIKE; PMID 20936779]